A KEGG organism pathway
Organism: Mastomys coucha (southern multimammate mouse) (Eukaryotes > Animals > Mammals > Rodents)
Derived from the reference map by orthology, which does not show that the pathway is active here.

[Interactions and regulation (reference wiring, genes placed by orthology)]
  ATP inhibits Trpm4 and Abcc8.
  Calcium cation activates Camk2b group (Camk2b, Camk2g, Camk2a, Camk2d).
  Gcg activates Glp1r.
  Glp1r activates 116091495 [GNAS]/116091496 [GNAS].
  116091495 [GNAS]/116091496 [GNAS] activates Adcy1 group (Adcy1, Adcy2, Adcy3, Adcy4, Adcy5, Adcy6, Adcy7, Adcy8, Adcy9).
  Adcy1 group activates 3',5'-Cyclic AMP.
  3',5'-Cyclic AMP activates Prkaca/Prkacb and Rapgef4.
  Prkaca/Prkacb activates Creb1 group (Creb1, Atf2, Atf4, Creb3l3, Creb3l1, Creb3l4, Creb3, Creb3l2, Creb5, Atf6b), Cacna1c group (Cacna1c, Cacna1d, Cacna1f, Cacna1s), Pdx1 and Itpr3.
  Prkaca/Prkacb inhibits Abcc8.
  Pdx1 induces expression of 116101481 [INS].
  Creb1 group induces expression of 116101481 [INS].
  Rapgef4 activates the complex of Rims2 + Pclo and Ryr2.
  Rapgef4 inhibits Abcc8.
  The complex of Rims2 + Pclo activates Rab3a.
  Gip activates Gpr119.
  Gpr119 activates 116091495 [GNAS]/116091496 [GNAS].
  Adcyap1 activates Adcyap1r1.
  Adcyap1r1 activates 116091495 [GNAS]/116091496 [GNAS] and Gna11/116103624 [GNAQ].
  Gna11/116103624 [GNAQ] activates Plcb2 group (Plcb2, Plcb1, Plcb4, Plcb3).
  Plcb2 group activates D-myo-Inositol 1,4,5-trisphosphate and Diacylglycerol.
  D-myo-Inositol 1,4,5-trisphosphate activates Itpr3.
  Diacylglycerol activates Prkca/Prkcb/Prkcg.
  Cck activates Cckar.
  Cckar activates Gna11/116103624 [GNAQ].
  Acetylcholine activates Chrm3.
  Chrm3 activates Gna11/116103624 [GNAQ].
  Fatty acid activates Ffar1.
  Ffar1 activates Gna11/116103624 [GNAQ].

[Genes]
  Fxyd2 (116073772): sodium/potassium-transporting ATPase subunit gamma isoform X1 [K01538]
  Atp1a1 (116093511): sodium/potassium-transporting ATPase subunit alpha-1 [K01539; EC 7.2.2.13]
  Atp1a3 (116101831): sodium/potassium-transporting ATPase subunit alpha-3 isoform X1 [K01539; EC 7.2.2.13]
  Atp1a4 (116103673): sodium/potassium-transporting ATPase subunit alpha-4 isoform X1 [K01539; EC 7.2.2.13]
  116103692: sodium/potassium-transporting ATPase subunit alpha-2 [K01539; EC 7.2.2.13]
  Atp1b3 (116073688): sodium/potassium-transporting ATPase subunit beta-3 [K01540]
  Atp1b2 (116078308): sodium/potassium-transporting ATPase subunit beta-2 [K01540]
  Atp1b4 (116091278): protein ATP1B4 [K01540]
  Atp1b1 (116102747): sodium/potassium-transporting ATPase subunit beta-1 [K01540]
  Prkca (116076783): protein kinase C alpha type isoform X1 [K02677; EC 2.7.11.13]
  Chrm3 (116082298): muscarinic acetylcholine receptor M3 [K04131]
  Cckar (116069211): cholecystokinin receptor type A [K04194]
  Ffar1 (116100451): free fatty acid receptor 1 [K04325]
  Prkaca (116069698): cAMP-dependent protein kinase catalytic subunit alpha isoform X1 [K04345; EC 2.7.11.11]
  Prkacb (116093928): cAMP-dependent protein kinase catalytic subunit beta isoform X1 [K04345; EC 2.7.11.11]
  Rapgef4 (116090303): rap guanine nucleotide exchange factor 4 isoform X1 [K04351]
  Atf4 (116076129): cyclic AMP-dependent transcription factor ATF-4 [K04374]
  Atf2 (116091666): cyclic AMP-dependent transcription factor ATF-2 [K04450]
  Camk2b (116069264): calcium/calmodulin-dependent protein kinase type II subunit beta isoform X1 [K04515; EC 2.7.11.17]
  Camk2g (116084777): calcium/calmodulin-dependent protein kinase type II subunit gamma isoform X1 [K04515; EC 2.7.11.17]
  Camk2a (116087223): calcium/calmodulin-dependent protein kinase type II subunit alpha isoform X1 [K04515; EC 2.7.11.17]
  Camk2d (116093748): calcium/calmodulin-dependent protein kinase type II subunit delta isoform X1 [K04515; EC 2.7.11.17]
  116101481: insulin [K04526]
  Stx1a (116068522): syntaxin-1A [K04560]
  Glp1r (116074571): glucagon-like peptide 1 receptor [K04581]
  Adcyap1r1 (116098960): pituitary adenylate cyclase-activating polypeptide type I receptor [K04587]
  116091495: guanine nucleotide-binding protein G(s) subunit alpha isoforms short isoform X1 [K04632]
  116091496: neuroendocrine secretory protein 55 [K04632]
  116103624: guanine nucleotide-binding protein G(q) subunit alpha [K04634]
  Gna11 (116075890): guanine nucleotide-binding protein subunit alpha-11 [K04635]
  Cacna1c (116099482): voltage-dependent L-type calcium channel subunit alpha-1C isoform X1 [K04850]
  Cacna1d (116084337): voltage-dependent L-type calcium channel subunit alpha-1D isoform X1 [K04851]
  Cacna1f (116102419): voltage-dependent L-type calcium channel subunit alpha-1F isoform X1 [K04853]
  Cacna1s (116069682): voltage-dependent L-type calcium channel subunit alpha-1S [K04857]
  Kcnma1 (116084252): calcium-activated potassium channel subunit alpha-1 isoform X1 [K04936]
  Kcnmb1 (116076799): calcium-activated potassium channel subunit beta-1 [K04937]
  Kcnmb2 (116095054): calcium-activated potassium channel subunit beta-2 isoform X1 [K04938]
  Kcnmb3 (116094895): calcium-activated potassium channel subunit beta-3 [K04939]
  Kcnmb4 (116076207): calcium-activated potassium channel subunit beta-4 [K04941]
  Kcnn1 (116069496): potassium intermediate/small conductance calcium-activated channel subfamily N member 1 [K04942]
  Kcnn2 (116087124): small conductance calcium-activated potassium channel protein 2 isoform X1 [K04943]
  Kcnn3 (116093185): potassium intermediate/small conductance calcium-activated channel subfamily N member 3 [K04944]
  Kcnn4 (116101798): potassium intermediate/small conductance calcium-activated channel subfamily N member 4 [K04945]
  Itpr3 (116075536): inositol 1,4,5-trisphosphate receptor type 3 isoform X1 [K04960]
  Ryr2 (116081429): ryanodine receptor 2 isoform X1 [K04962]
  Trpm4 (116102190): transient receptor potential cation channel subfamily M member 4 [K04979]
  Kcnj11 (116102243): ATP-sensitive inward rectifier potassium channel 11 isoform X1 [K05004]
  Abcc8 (116102244): ATP-binding cassette sub-family C member 8 isoform X1 [K05032]
  Cck (116072463): cholecystokinin [K05226]
  Gip (116078034): gastric inhibitory polypeptide [K05258]
  Gcg (116092004): glucagon [K05259]
  Adcyap1 (116088904): pituitary adenylate cyclase-activating polypeptide [K05262]
  Kcnu1 (116069070): potassium channel subfamily U member 1 isoform X1 [K05274]
  Plcb2 (116090695): 1-phosphatidylinositol 4,5-bisphosphate phosphodiesterase beta-2 isoform X1 [K05858; EC 3.1.4.11]
  Plcb1 (116090998): 1-phosphatidylinositol 4,5-bisphosphate phosphodiesterase beta-1 isoform X1 [K05858; EC 3.1.4.11]
  Plcb4 (116090999): 1-phosphatidylinositol 4,5-bisphosphate phosphodiesterase beta-4 isoform X1 [K05858; EC 3.1.4.11]
  Plcb3 (116103465): 1-phosphatidylinositol 4,5-bisphosphate phosphodiesterase beta-3 [K05858; EC 3.1.4.11]
  Creb1 (116088513): cyclic AMP-responsive element-binding protein 1 isoform X1 [K05870]
  Slc2a1 (116096528): solute carrier family 2, facilitated glucose transporter member 1 [K07299]
  Slc2a2 (116095027): solute carrier family 2, facilitated glucose transporter member 2 isoform X1 [K07593]
  Pdx1 (116071025): pancreas/duodenum homeobox protein 1 [K07594]
  Rab3a (116069489): ras-related protein Rab-3A [K07882]
  Adcy1 (116069116): adenylate cyclase type 1 [K08041; EC 4.6.1.1]
  Adcy2 (116083593): adenylate cyclase type 2 isoform X1 [K08042; EC 4.6.1.1]
  Adcy3 (116079663): adenylate cyclase type 3 isoform X1 [K08043; EC 4.6.1.1]
  Adcy4 (116084111): adenylate cyclase type 4 isoform X1 [K08044; EC 4.6.1.1]
  Adcy5 (116085856): adenylate cyclase type 5 [K08045; EC 4.6.1.1]
  Adcy6 (116079067): adenylate cyclase type 6 [K08046; EC 4.6.1.1]
  Adcy7 (116069817): adenylate cyclase type 7 isoform X1 [K08047; EC 4.6.1.1]
  Adcy8 (116082049): adenylate cyclase type 8 isoform X1 [K08048; EC 4.6.1.1]
  Adcy9 (116084214): adenylate cyclase type 9 isoform X1 [K08049; EC 4.6.1.1]
  Gpr119 (116092394): glucose-dependent insulinotropic receptor [K08424]
  Creb5 (116098936): cyclic AMP-responsive element-binding protein 5 isoform X1 [K09047]
  Creb3l3 (116076210): cyclic AMP-responsive element-binding protein 3-like protein 3 [K09048]
  Creb3l1 (116090490): cyclic AMP-responsive element-binding protein 3-like protein 1 [K09048]
  Creb3l4 (116093212): cyclic AMP-responsive element-binding protein 3-like protein 4 isoform X1 [K09048]
  Creb3 (116095903): cyclic AMP-responsive element-binding protein 3 [K09048]
  Creb3l2 (116098735): cyclic AMP-responsive element-binding protein 3-like protein 2 isoform X1 [K09048]
  Atf6b (116075007): cyclic AMP-dependent transcription factor ATF-6 beta [K09049]
  Gck (116068614): hexokinase-4 isoform X1 [K12407; EC 2.7.1.2]
  Vamp2 (116078318): vesicle-associated membrane protein 2 [K13504]
  Rims2 (116081937): regulating synaptic membrane exocytosis protein 2 [K15297]
  Pclo (116097486): protein piccolo [K16882]
  Snap25 (116091007): synaptosomal-associated protein 25 isoform X1 [K18211]
  Prkcb (116102917): protein kinase C beta type isoform X1 [K19662; EC 2.7.11.13]
  Prkcg (116101512): protein kinase C gamma type isoform X1 [K19663; EC 2.7.11.13]

The pathway described above: Insulin secretion - Mastomys coucha (southern multimammate mouse)
KEGG pathway mcoc04911
Class: Organismal Systems > Endocrine system

Pancreatic beta cells are specialised endocrine cells that continuously sense the levels of blood sugar and other fuels and, in response, secrete insulin to maintain normal fuel homeostasis. Glucose-induced insulin secretion and its potentiation constitute the principal mechanism of insulin release. Glucose is transported by the glucose transporter (GLUT) into the pancreatic beta-cell. Metabolism of glucose generates ATP, which inhibits ATP-sensitive K+ channels and causes voltage-dependent Ca2+ influx. Elevation of [Ca2+]i triggers exocytotic release of insulin granules. Insulin secretion is further regulated by several hormones and neurotransmitters. Peptide hormones, such as glucagon-like peptide 1 (GLP-1), increase cAMP levels and thereby potentiate insulin secretion via the combined action of PKA and Epac2. Achetylcholine (ACh), a major parasympathetic neurotransmitter, binds to Gq-coupled receptors and activates phospholipase C- (PLC-), and the stimulatory effects involve activation of protein kinase C (PKC), which stimulates exocytosis. In addition, ACh mobilizes intracellular Ca2+ by activation of IP3 receptors.
